Cell wall organisation > cellulose > cellulose-hemicellulose network assembly > regulatory protein (KOBITO)
Gossypium hirsutum, MapMan bin assignment (PLAZA 5.0)

Identifier: 21.1.2.3
Parent bin: Cell wall organisation > cellulose > cellulose-hemicellulose network assembly

Genes assigned to this bin (9):
- Gohir.A11G309300
- Gohir.A01G193750
- Gohir.A05G334350
- Gohir.D11G324700
- Gohir.D01G184000
- Gohir.D04G071700
- Gohir.D13G013901
- Gohir.D13G013900
- Gohir.A13G012700
